Organism: Vibrio viridaestus. Proteins placed by automatic annotation (unreviewed entries).

Sub-pathway: 2-oxobutanoate from L-threonine
Step 1 of 1: threonine ammonia-lyase (EC 4.3.1.19). Genes: ilvA (EES38_20365, A0A3N9TBU2)
  L-threonine = 2-oxobutanoate + NH4(+) [RHEA:22108]

Sub-pathway: L-isoleucine from 2-oxobutanoate
Step 1 of 4: acetolactate synthase (EC 2.2.1.6). Genes: EES38_20380 (A0A3N9TAR9), ilvN (EES38_03850, A0A3N9THJ6), EES38_03845 (A0A3N9TI51)
  2 pyruvate + H(+) = (2S)-2-acetolactate + CO2 [RHEA:25249]
Step 2 of 4: ketol-acid reductoisomerase (NADP(+)) (EC 1.1.1.86); ketol-acid reductoisomerase [NAD(P)(+)] (EC 1.1.1.383). Genes: ilvC (EES38_18165, A0A3N9TCL7)
  (2R)-2,3-dihydroxy-3-methylbutanoate + NADP(+) = (2S)-2-acetolactate + NADPH + H(+) [RHEA:22068]
  (2R,3R)-2,3-dihydroxy-3-methylpentanoate + NADP(+) = (S)-2-ethyl-2-hydroxy-3-oxobutanoate + NADPH + H(+) [RHEA:13493]
Step 3 of 4: dihydroxy-acid dehydratase (EC 4.2.1.9). Genes: ilvD (EES38_20370, A0A3N9TCP8)
  (2R,3R)-2,3-dihydroxy-3-methylpentanoate = (S)-3-methyl-2-oxopentanoate + H2O [RHEA:27694]
  (2R)-2,3-dihydroxy-3-methylbutanoate = 3-methyl-2-oxobutanoate + H2O [RHEA:24809]
Step 4 of 4: branched-chain-amino-acid transaminase (EC 2.6.1.42). Genes: EES38_02730 (A0A3N9TKT9)
  L-isoleucine + 2-oxoglutarate = (S)-3-methyl-2-oxopentanoate + L-glutamate [RHEA:24801]
  L-leucine + 2-oxoglutarate = 4-methyl-2-oxopentanoate + L-glutamate [RHEA:18321]
  L-valine + 2-oxoglutarate = 3-methyl-2-oxobutanoate + L-glutamate [RHEA:24813]

Pathway: L-isoleucine biosynthesis (amino-acid biosynthesis) in Vibrio viridaestus.
